Lipoprotein biosynthesis (diacylglyceryl transfer) in Vibrio albus

Class: Protein modification. Proteins placed by automatic annotation (unreviewed entries).

Member: phosphatidylglycerol--prolipoprotein diacylglyceryl transferase (EC 2.5.1.145). Genes: lgt (DI392_17030, A0A2U3B5L1)
  L-cysteinyl-[prolipoprotein] + a 1,2-diacyl-sn-glycero-3-phospho-(1'-sn-glycerol) = an S-1,2-diacyl-sn-glyceryl-L-cysteinyl-[prolipoprotein] + sn-glycerol 1-phosphate + H(+) [RHEA:56712]
